Organism: Solanum lycopersicum
Source: TomatoCyc table of 20230103 (computationally predicted pathway/genome database)

Reaction steps:
1. a 5,10-methenyltetrahydrofolate + H2O <=> an N10-formyltetrahydrofolate + H+ (EC 3.5.4.9)
   enzyme: methenyltetrahydrofolate cyclohydrolase, encoded by Solyc01g094280.3, Solyc08g048240.5, Solyc10g080970.2
2. an N10-formyltetrahydrofolate + N1-(5-phospho-β-D-ribosyl)glycinamide => a tetrahydrofolate + N2-formyl-N1-(5-phospho-β-D-ribosyl)glycinamide + H+ (EC 2.1.2.2)
   enzyme: phosphoribosylglycinamide formyltransferase, encoded by Solyc11g012100.2

Genes (4): Solyc01g094280, Solyc08g048240, Solyc10g080970, Solyc11g012100

This is the pathway tetrahydrofolate salvage from 5,10-methenyltetrahydrofolate

Identifier: PWY-6613
Synonyms: folic acid salvage; folate salvage; THF salvage
Pathway class: Folate Biosynthesis
Linked pathways: 5,6,7,8-tetrahydrofolate -> folate polyglutamylation
Evidence in the reference record: experimental

Summary (from the reference record of this pathway):
General Background

Tetrahydrofolate (vitamin B9) and its derivatives, commonly termed folates, are essential cofactors that facilitate the transfer of one-carbon units from donor molecules into important biosynthetic pathways leading to methionine, purine, and pyrimidine biosynthesis. Folates also mediate the interconversion of serine and glycine, play a role in histidine catabolism [PMID 11001804], and in plants are also involved in photorespiration, amino acid metabolism and chloroplastic protein biosynthesis [PMID 11960743] [PMID 12644692].

Folates are abundant in green leaves, and folic acid was initially isolated from a large amount (four tons) of spinach leaves. The name folate is derived from the Latin folium (leaf) [PMID 3067148].

Folates are modified by the addition of glutamate moieties conjugated one to another via a series of γ-glutamyl links to form an oligo-γ-glutamyl tail. The polyglutamylated forms are usually preferred by the enzymes that use folates since the turnover rate of those compounds is markedly increased [PMID 9190084]. In addition, in eukaryotic cells the glutamylated forms of folate facilitate the retention of the vitamin within the cell and its subcellular compartments [PMID 1916088].

tetrahydropteroyl mono-L-glutamate (H4PteGlu1) is merely the parent structure of this large family of coenzymes. Members of the family differ in the oxidation state of the pteridine ring, the character of the one-carbon substituent at the N5 and N10 positions (see folate transformations I), and the number of conjugated glutamate residues (see folate polyglutamylation).

About This Pathway

While plants and many microorganisms can synthesize folate coenzymes by the de novo synthesis pathway (see superpathway of tetrahydrofolate biosynthesis), many of them are also capable of salvaging folate from different varieties, such as the 5,10-methenyl form, or the 5- or 10-formyl forms. This pathway describes the conversion of pre-existing 5,10-methylene-tetrahydrofolate and N10-formyl-tetrahydrofolate to tetrahydrofolate.

As vertebrates are not able to synthesize folate in vivo, they are absolutely dependent on nutritional sources, making folate a vitamin. Food folates exist mainly as the polyglutamylated forms N5-methyl-tetrahydrofolate and N10-formyl-tetrahydrofolate (formyl-H4PteGlun) [PMID 405403]. The polyglutamyl folates are first hydrolyzed to monoglutamate forms by γ-glutamyl hydrolase, and subsequently metabolized into N5-methyl-tetrahydropteroyl mono-L-glutamate. More about that process is found at the pathway glutamate removal from folates.

Insufficient supply of the vitamin in vertebrates leads to anemia in adults, and has been shown to cause neural tube malformation in human embryos [PMID 11744531]. In addition, folate defficiency has been linked to a number of other birth defects, several types of cancer, dementia, affective disorders, Down's syndrom, and serious conditions affecting pregnancy outcome (for a review, see [PMID 11001804]).
